Dimethylallyl diphosphate biosynthesis in Mesotoga infera

Class: Isoprenoid biosynthesis. Proteins placed by automatic annotation (unreviewed entries).

Sub-pathway: dimethylallyl diphosphate from (2E)-4-hydroxy-3-methylbutenyl diphosphate
Step 1 of 1: 4-hydroxy-3-methylbut-2-enyl diphosphate reductase (EC 1.17.7.4). Genes: cmk (MESINF_2617, A0A7Z7LHF6)
  isopentenyl diphosphate + 2 oxidized [2Fe-2S]-[ferredoxin] + H2O = (2E)-4-hydroxy-3-methylbut-2-enyl diphosphate + 2 reduced [2Fe-2S]-[ferredoxin] + 2 H(+) [RHEA:24488]
  dimethylallyl diphosphate + 2 oxidized [2Fe-2S]-[ferredoxin] + H2O = (2E)-4-hydroxy-3-methylbut-2-enyl diphosphate + 2 reduced [2Fe-2S]-[ferredoxin] + 2 H(+) [RHEA:24825]
